D-alanine biosynthesis in Clostridium sulfidigenes

Class: Amino-acid biosynthesis. Proteins placed by automatic annotation (unreviewed entries).

Sub-pathway: D-alanine from L-alanine
Step 1 of 1: alanine racemase (EC 5.1.1.1). Genes: IO99_08350 (A0A084JD43)
  L-alanine = D-alanine [RHEA:20249]
